Pantothenate/CoA biosynthesis in Methanohalophilus mahii DSM 5219

Genome GCF_000025865.1 (Euryarchaeota); 4 of 13 orthologous groups present.

- aPPS, Archaeal pantothenate synthetase (pantoate--beta-alanine ligase, ADP-forming) (COG1701; EC 6.3.2.44): MMAH_RS02585 (WP_013036989.1, 247 aa)
  (R)-pantoate + beta-alanine + ATP = (R)-pantothenate + ADP + phosphate + H(+)
- PoK, Archaeal pantoate kinase (COG1829; EC 2.7.1.169): MMAH_RS02570 (WP_013036986.1, 291 aa)
  (R)-pantoate + ATP = (R)-4-phosphopantoate + ADP + H(+)
- CoaBC, Phosphopantothenoylcysteine synthetase (COG0452; EC 4.1.1.36;EC 6.3.2.5): MMAH_RS02565 (WP_013036985.1, 402 aa)
  N-[(R)-4-phosphopantothenoyl]-L-cysteine + H(+) = (R)-4'-phosphopantetheine + CO2; (R)-4'-phosphopantothenate + L-cysteine + CTP = N-[(R)-4-phosphopantothenoyl]-L-cysteine + CMP + diphosphate + H(+)
- CoaE, Dephospho-CoA kinase (COG0237; EC 2.7.1.24): MMAH_RS01720 (WP_013036824.1, 183 aa)
  3'-dephospho-CoA + ATP = ADP + CoA + H(+)
Not found in this genome: PanB (COG0413), PanE (COG1893), PanD (COG0853), GadA (COG0076), PanC (COG0414), CoaA (COG1072), PanK (COG5146), CoaD (COG0669), CAB4 (COG1019)
